Transport in Vibrio panuliri CAIM 703
Subsystem of EMBL GEMs Vibrio panuliri CAIM 703, a genome-scale metabolic model of Vibrio panuliri CAIM 703. It holds 79 reactions and 109 genes.
The model file names no subsystems; reactions are grouped by the subsystem or pathway that their identifiers have in BiGG, VMH, KEGG or MetaCyc, so a group may be only a fragment of its pathway.

1. 2  hydroxymethyl phenol transport inout via proton symport (2HXMPt6)
   H+ [extracellular space] + 2 Hydroxymethyl phenol [extracellular space] <-> H+ [cytosol] + 2 Hydroxymethyl phenol [cytosol]

2. 2 Phosphoglycolate transport inout via proton symport (2PGLYCt6)
   H+ [extracellular space] + 2-Phosphoglycolate [extracellular space] <-> 2-Phosphoglycolate [cytosol] + H+ [cytosol]

3. 5 Methylthio D ribose transport inout via proton symport (5MTRt2)
   5-Methylthio-D-ribose [extracellular space] + H+ [extracellular space] <-> 5-Methylthio-D-ribose [cytosol] + H+ [cytosol]

4. N-Acetyl-D-glucosamine transport via PEP:Pyr PTS (ACGApts)
   Phosphoenolpyruvate [cytosol] + N-Acetyl-D-glucosamine [extracellular space] -> N-Acetyl-D-glucosamine 6-phosphate [cytosol] + Pyruvate [cytosol]
   Genes: WP_075705863.1 or (WP_005593570.1 and WP_075706667.1 and WP_075709703.1) or (WP_005593570.1 and WP_075706667.1 and WP_075706668.1 and WP_075708158.1)

5. Adenosine transport in via proton symport (ADNt2)
   Adenosine [extracellular space] + H+ [extracellular space] -> Adenosine [cytosol] + H+ [cytosol]
   Genes: WP_075709969.1

6. L aspartate reversible transport via proton symport (ASPt2r)
   L-Aspartate [extracellular space] + H+ [extracellular space] <-> L-Aspartate [cytosol] + H+ [cytosol]
   Genes: WP_075705895.1

7. Cadmium transport out via ABC system (CD2abc1), EC 3.6.3.46
   ATP [cytosol] + Cadmium [cytosol] + H2O [cytosol] -> ADP [cytosol] + H+ [cytosol] + Phosphate [cytosol] + Cadmium [extracellular space]
   Genes: WP_075705741.1

8. Cellobiose transport via PEP:Pyr PTS (CELLBpts_1)
   Phosphoenolpyruvate [cytosol] + Cellobiose [extracellular space] -> Pyruvate [periplasm] + 6pgg c [cytosol]
   Genes: WP_075709051.1

9. Citrate transport in via Ni complex (CITt12)
   Citrate [extracellular space] + H+ [extracellular space] + Nickel [extracellular space] -> Citrate [cytosol] + H+ [cytosol] + Nickel [cytosol]

10. L-carnitine transport via ABC system (CRNabc)
   ATP [cytosol] + H2O [cytosol] + L-Carnitine [extracellular space] -> ADP [cytosol] + L-Carnitine [cytosol] + H+ [cytosol] + Phosphate [cytosol]

11. Cytidine transport in via proton symport (CYTDt2)
   Cytidine [extracellular space] + H+ [extracellular space] -> Cytidine [cytosol] + H+ [cytosol]
   Genes: WP_075709969.1

12. D-alanine transport via proton symport (DALAt2r)
   D-Alanine [extracellular space] + H+ [extracellular space] <-> D-Alanine [cytosol] + H+ [cytosol]
   Genes: WP_075706282.1 or WP_075709957.1

13. Iron (II) transport via ABC system (FE2abc)
   ATP [cytosol] + H2O [cytosol] + Fe2+ [extracellular space] -> ADP [cytosol] + Fe2+ [cytosol] + H+ [cytosol] + Phosphate [cytosol]
   Genes: WP_075705675.1 or WP_075708976.1 or (WP_075705675.1 and WP_075708977.1)

14. D-fructose transport via PEP:Pyr PTS (FRUpts)
   Phosphoenolpyruvate [cytosol] + D-Fructose [extracellular space] -> D-Fructose 1-phosphate [cytosol] + Pyruvate [cytosol]
   Genes: WP_075710416.1 or WP_075710420.1 or (WP_075706123.1 and WP_075710860.1) or (WP_075710408.1 and WP_075710410.1) or (WP_075706123.1 and WP_075709370.1 and WP_075710416.1) or (WP_005593570.1 and WP_075706667.1 and WP_075710856.1 and WP_075710860.1)

15. Fumarate reversible transport via symport (FUMt2r)
   Fumarate [extracellular space] + H+ [extracellular space] <-> Fumarate [cytosol] + H+ [cytosol]
   Genes: WP_075709047.1

16. Glucose-6-phosphate transport via phosphate antiport (G6Pt6_2)
   2 Phosphate [cytosol] + D-Glucose 6-phosphate [extracellular space] -> D-Glucose 6-phosphate [cytosol] + 2 Phosphate [extracellular space]
   Genes: WP_075710366.1

17. D-galactonate transport via proton symport, reversible (GALCTNt2r)
   D-Galactonate [extracellular space] + H+ [extracellular space] <-> D-Galactonate [cytosol] + H+ [cytosol]
   Genes: WP_075705761.1 or WP_075709092.1

18. Galactitol transport via PEP:Pyr PTS (GALTpts)
   Phosphoenolpyruvate [cytosol] + Galactitol [extracellular space] -> Galactitol 1-phosphate [cytosol] + Pyruvate [cytosol]
   Genes: WP_075709368.1 and WP_075709371.1 and WP_075709372.1

19. D-gluconate transport via proton symport, reversible (GLCNt2r)
   D-Gluconate [extracellular space] + H+ [extracellular space] <-> D-Gluconate [cytosol] + H+ [cytosol]
   Genes: WP_075709215.1 or WP_075709855.1

20. D-glucose transport via PEP:Pyr PTS (GLCpts)
   Phosphoenolpyruvate [cytosol] + D-Glucose [extracellular space] -> D-Glucose 6-phosphate [cytosol] + Pyruvate [cytosol]
   Genes: (WP_075706123.1 and WP_075708356.1 and WP_075709370.1) or (WP_005593570.1 and WP_075706667.1 and WP_075706668.1 and WP_075708158.1) or (WP_005593570.1 and WP_075706667.1 and WP_075706668.1 and WP_075708368.1)

21. L-glutamate transport via ABC system (GLUabc), EC 3.6.3.21
   ATP [cytosol] + H2O [cytosol] + L-Glutamate [extracellular space] -> ADP [cytosol] + L-Glutamate [cytosol] + H+ [cytosol] + Phosphate [cytosol]
   Genes: WP_075707170.1 and WP_075707208.1

22. L glutamate transport via proton symport  reversible (GLUt2r)
   L-Glutamate [extracellular space] + H+ [extracellular space] <-> L-Glutamate [cytosol] + H+ [cytosol]
   Genes: WP_075705895.1

23. Na+/glutamate symport (GLUt4)
   L-Glutamate [extracellular space] + Sodium [extracellular space] -> L-Glutamate [cytosol] + Sodium [cytosol]
   Genes: WP_075705519.1 or WP_075705895.1

24. Glycerol 3 phosphate transport in via proton symport (GLY3Pt2)
   Glycerol 3-phosphate [extracellular space] + H+ [extracellular space] -> Glycerol 3-phosphate [cytosol] + H+ [cytosol]
   Genes: WP_075710370.1

25. Glycine transport via ABC system (GLYabcpp)
   ATP [cytosol] + H2O [cytosol] + Glycine [periplasm] -> ADP [cytosol] + Glycine [cytosol] + H+ [cytosol] + Phosphate [cytosol]
   Genes: WP_075709611.1 and WP_075709612.1 and WP_075709613.1 and WP_075709614.1

26. Glycine betaine transport via proton symport, reversible (GLYBt2r)
   Glycine betaine [extracellular space] + H+ [extracellular space] <-> Glycine betaine [cytosol] + H+ [cytosol]
   Genes: WP_075705967.1 or WP_075706133.1 or WP_075710954.1

27. Glycerol-3-phosphate : phosphate antiporter (GLYC3Pt6)
   Phosphate [cytosol] + Glycerol 3-phosphate [extracellular space] -> Glycerol 3-phosphate [cytosol] + Phosphate [extracellular space]
   Genes: WP_075710370.1

28. Hexadecanoate transport via proton symport (HDCAt2)
   H+ [extracellular space] + Hexadecanoate (n-C16:0) [extracellular space] -> H+ [cytosol] + Hexadecanoate (n-C16:0) [cytosol]
   Genes: WP_075709001.1

29. Hexadecanoate transport via proton symport (HDCAt2pp)
   H+ [periplasm] + Hexadecanoate (n-C16:0) [periplasm] -> H+ [cytosol] + Hexadecanoate (n-C16:0) [cytosol]
   Genes: WP_075706563.1 or WP_075709001.1

30. Mercury transport (HGt)
   Hg2+ [extracellular space] <-> Hg2+ [cytosol]

31. Hydroquinone transport inout via proton symport (HQNt6)
   H+ [extracellular space] + Hydroquinone [extracellular space] <-> H+ [cytosol] + Hydroquinone [cytosol]

32. L isoleucine reversible transport via proton symport (ILEt2r)
   H+ [extracellular space] + L-Isoleucine [extracellular space] <-> H+ [cytosol] + L-Isoleucine [cytosol]
   Genes: WP_075711073.1

33. Inositol transport in via proton symport (INSTt2)
   H+ [extracellular space] + Myo-Inositol [extracellular space] <-> H+ [cytosol] + Myo-Inositol [cytosol]

34. Potassium transport via uniport (facilitated diffusion) (Kt1)
   Potassium [extracellular space] -> Potassium [cytosol]
   Genes: WP_075709186.1

35. L leucine reversible transport via proton symport (LEUt2r)
   H+ [extracellular space] + L-Leucine [extracellular space] <-> H+ [cytosol] + L-Leucine [cytosol]
   Genes: WP_075711073.1

36. L-leucine transport in via sodium symport (LEUt4rpp)
   L-Leucine [periplasm] + Sodium [periplasm] <-> L-Leucine [cytosol] + Sodium [cytosol]
   Genes: WP_075711073.1

37. L lysine transport out via proton antiport reversible (LYSt3r)
   L-Lysine [cytosol] + H+ [extracellular space] -> H+ [cytosol] + L-Lysine [extracellular space]
   Genes: WP_075706518.1

38. Malate HNa lactate antiporter (MALt10)
   L-Lactate [cytosol] + Sodium [cytosol] + 2 H+ [extracellular space] + L-Malate [extracellular space] -> 2 H+ [cytosol] + L-Malate [cytosol] + L-Lactate [extracellular space] + Sodium [extracellular space]
   Genes: WP_075708404.1

39. L malate reversible transport via proton symport (MALt2r)
   H+ [extracellular space] + L-Malate [extracellular space] <-> H+ [cytosol] + L-Malate [cytosol]
   Genes: WP_075709047.1

40. Maltose transport via PEP:Pyr PTS (MALTpts)
   Phosphoenolpyruvate [cytosol] + Maltose [extracellular space] -> Maltose 6'-phosphate [cytosol] + Pyruvate [cytosol]
   Genes: WP_075706123.1 and WP_075709079.1 and WP_075709370.1

41. Maltotriose transport via ABC system (MALTTRabc), EC 3.6.3
   ATP [cytosol] + H2O [cytosol] + Maltotriose [extracellular space] -> ADP [cytosol] + H+ [cytosol] + Maltotriose [cytosol] + Phosphate [cytosol]

42. D-mannose transport via PEP:Pyr PTS (MANpts)
   Phosphoenolpyruvate [cytosol] + D-Mannose [extracellular space] -> D-Mannose 6-phosphate [cytosol] + Pyruvate [cytosol]
   Genes: WP_075710416.1 or (WP_075706123.1 and WP_075709370.1 and WP_075710416.1)

43. L-methionine transport via ABC system (METabc)
   ATP [cytosol] + H2O [cytosol] + L-Methionine [extracellular space] -> ADP [cytosol] + H+ [cytosol] + L-Methionine [cytosol] + Phosphate [cytosol]
   Genes: WP_075706692.1 and WP_075706693.1 and WP_075706694.1

44. Magnesium transport in/out via permease (no H+) (MGt5)
   Magnesium [extracellular space] -> Magnesium [cytosol]
   Genes: WP_075706092.1 or WP_075709728.1

45. Mannitol transport via PEP:Pyr PTS (MNLpts)
   Phosphoenolpyruvate [cytosol] + D-Mannitol [extracellular space] -> D-Mannitol 1-phosphate [cytosol] + Pyruvate [cytosol]
   Genes: WP_005593570.1 and WP_075706667.1 and WP_075707017.1

46. NADH: quinone oxidoreductas, NQR-type (NADHNQR)
   4 H+ [cytosol] + Sodium [cytosol] + NADH [cytosol] + Ubiquinone-8 [cytosol] -> NAD+ [cytosol] + Ubiquinol-8 [cytosol] + 3 H+ [periplasm] + Sodium [periplasm]
   Genes: WP_005436652.1 and WP_075706822.1 and WP_075706824.1 and WP_075706826.1 and WP_075706828.1 and WP_075706830.1

47. Sodium proton antiporter (H:NA is 2) (NAt3_2)
   Sodium [cytosol] + 2 H+ [extracellular space] -> 2 H+ [cytosol] + Sodium [extracellular space]
   Genes: WP_075708527.1

48. Ammonia ireversible transport (periplasm) (NH4tpp_1)
   H+ [periplasm] + Ammonium [periplasm] -> H+ [cytosol] + Ammonium [cytosol]
   Genes: WP_075709859.1

49. Octadecanoate transport via proton symport (OCDCAt2)
   H+ [extracellular space] + Octadecanoate (n-C18:0) [extracellular space] -> H+ [cytosol] + Octadecanoate (n-C18:0) [cytosol]
   Genes: WP_075709001.1

50. Octadecanoate transport via proton symport (OCDCAt2pp)
   H+ [periplasm] + Octadecanoate (n-C18:0) [periplasm] -> H+ [cytosol] + Octadecanoate (n-C18:0) [cytosol]
   Genes: WP_075709002.1

51. Octadecenoate transport via proton symport (OCDCEAt2pp)
   H+ [periplasm] + Octadecenoate (n-C18:1) [periplasm] -> H+ [cytosol] + Octadecenoate (n-C18:1) [cytosol]
   Genes: WP_075709002.1

52. Phosphate transport via ABC system (PIabc), EC 3.6.3.27
   ATP [cytosol] + H2O [cytosol] + Phosphate [extracellular space] -> ADP [cytosol] + H+ [cytosol] + 2 Phosphate [cytosol]
   Genes: WP_075710400.1 or (WP_075710400.1 and WP_075710402.1 and WP_075710404.1 and WP_075710406.1)

53. Phosphate transport in/out via three Na+ symporter (PIt7)
   3 Sodium [extracellular space] + Phosphate [extracellular space] -> 3 Sodium [cytosol] + Phosphate [cytosol]
   Genes: WP_075711037.1

54. Putrescine transport via ABC system (PTRCabc), EC 3.6.3.31
   ATP [cytosol] + H2O [cytosol] + Putrescine [extracellular space] -> ADP [cytosol] + H+ [cytosol] + Phosphate [cytosol] + Putrescine [cytosol]
   Genes: WP_075709566.1 and WP_075709568.1 and WP_075709569.1 and WP_075709674.1

55. Raffinose transport in via proton symport (RAFFINt2)
   H+ [extracellular space] + Raffinose [extracellular space] -> H+ [cytosol] + Raffinose [cytosol]

56. Ferredoxin:NAD oxidoreductase ( 2 protons traslocation) (RNF)
   3 H+ [cytosol] + NAD+ [cytosol] + Ferredoxin (reduced form 4:2) [cytosol] -> NADH [cytosol] + 2 H+ [extracellular space] + Ferredoxin (oxidized form 4:2) [cytosol]
   Genes: WP_075708503.1 and WP_075708505.1 and WP_075708507.1 and WP_075708509.1 and WP_075708511.1 and WP_075708513.1

57. L serine reversible transport via proton symport (SERt2r)
   H+ [extracellular space] + L-Serine [extracellular space] <-> H+ [cytosol] + L-Serine [cytosol]
   Genes: WP_075707707.1 or WP_075707966.1

58. Sulfate transport in via proton symport (SO4t2)
   H+ [extracellular space] + Sulfate [extracellular space] -> H+ [cytosol] + Sulfate [cytosol]
   Genes: WP_075708184.1

59. Spermidine transport via ABC system (SPMDabc), EC 3.6.3.31
   ATP [cytosol] + H2O [cytosol] + Spermidine [extracellular space] -> ADP [cytosol] + H+ [cytosol] + Phosphate [cytosol] + Spermidine [cytosol]
   Genes: WP_075709566.1 and WP_075709568.1 and WP_075709569.1 and WP_075709674.1

60. Sulfur diffusion (St)
   Sulfur [extracellular space] <-> Sulfur [cytosol]
   Genes: none (spontaneous)

61. Succinate efflux via proton symport (SUCCt2b)
   H+ [cytosol] + Succinate [cytosol] -> H+ [extracellular space] + Succinate [extracellular space]
   Genes: WP_075710746.1

62. Sucrose transport via PEP:Pyr PTS (SUCpts)
   Phosphoenolpyruvate [cytosol] + Sucrose [extracellular space] -> Pyruvate [cytosol] + Sucrose 6-phosphate [cytosol]
   Genes: WP_075709327.1 or (WP_005593570.1 and WP_075706667.1 and WP_075706668.1 and WP_075707271.1)

63. Thiamine transport via ABC system (THMabc)
   ATP [cytosol] + H2O [cytosol] + Thiamin [extracellular space] -> ADP [cytosol] + H+ [cytosol] + Phosphate [cytosol] + Thiamin [cytosol]
   Genes: WP_075708928.1 and WP_075708929.1 and WP_075708930.1

64. Thymidine transport in via proton symport (THMDt2)
   H+ [extracellular space] + Thymidine [extracellular space] -> H+ [cytosol] + Thymidine [cytosol]
   Genes: WP_075709969.1

65. Trehalose transport via PEP:Pyr PTS (TREpts), EC 2.7.1.69
   Phosphoenolpyruvate [cytosol] + Trehalose [extracellular space] -> Pyruvate [cytosol] + Alpha,alpha'-Trehalose 6-phosphate [cytosol]
   Genes: WP_005593570.1 and WP_075706667.1 and WP_075706668.1 and WP_075706688.1

66. L tryptophan reversible transport via proton symport (TRPt2r)
   H+ [extracellular space] + L-Tryptophan [extracellular space] <-> H+ [cytosol] + L-Tryptophan [cytosol]
   Genes: WP_075706002.1

67. Tetradecanoate transport via proton symport (TTDCAt2)
   H+ [extracellular space] + Tetradecanoate (n-C14:0) [extracellular space] -> H+ [cytosol] + Tetradecanoate (n-C14:0) [cytosol]
   Genes: WP_075709001.1

68. L tyrosine reversible transport via proton symport (TYRt2r)
   H+ [extracellular space] + L-Tyrosine [extracellular space] <-> H+ [cytosol] + L-Tyrosine [cytosol]
   Genes: WP_075710950.1

69. Uracil transport in via proton symport (URAt2)
   H+ [extracellular space] + Uracil [extracellular space] -> H+ [cytosol] + Uracil [cytosol]
   Genes: WP_075708553.1

70. L valine reversible transport via proton symport (VALt2r)
   H+ [extracellular space] + L-Valine [extracellular space] <-> H+ [cytosol] + L-Valine [cytosol]
   Genes: WP_075711073.1

71. D-xylose transport via ABC system (XYLabc)
   ATP [cytosol] + H2O [cytosol] + D-Xylose [extracellular space] -> ADP [cytosol] + H+ [cytosol] + Phosphate [cytosol] + D-Xylose [cytosol]
   Genes: WP_075705804.1 and WP_075705850.1 and WP_075707623.1

72. Cobalt transport via ABC system (COabc)
   ATP [cytosol] + H2O [cytosol] + Co2+ [extracellular space] -> ADP [cytosol] + Co2+ [cytosol] + H+ [cytosol] + Phosphate [cytosol]
   Genes: WP_075705939.1 and WP_075705940.1

73. Cobalt (Co+2) transport via diffusion (extracellular to cytoplasm) (COBALTt5)
   Co2+ [cytosol] <-> Co2+ [extracellular space]
   Genes: WP_075706092.1

74. Copper transport via ABC system (Cuabc), EC 3.6.3.4
   ATP [cytosol] + H2O [cytosol] + Cu2+ [extracellular space] -> ADP [cytosol] + Cu2+ [cytosol] + H+ [cytosol] + Phosphate [cytosol]

75. Copper export via ATPase (Cut1), EC 3.6.3.4
   ATP [cytosol] + Cu2+ [cytosol] + H2O [cytosol] -> ADP [cytosol] + H+ [cytosol] + Phosphate [cytosol] + Cu2+ [extracellular space]
   Genes: WP_075705741.1

76. Formate transport in via proton symport (FORt2)
   Formate [extracellular space] + H+ [extracellular space] -> Formate [cytosol] + H+ [cytosol]
   Genes: WP_075706163.1 or WP_075709165.1

77. Formate transport via diffusion (FORti)
   Formate [cytosol] -> Formate [extracellular space]
   Genes: WP_075709165.1

78. D-ribose transport via ABC system (RIBabc), EC 3.6.3.17
   ATP [cytosol] + H2O [cytosol] + D-Ribose [extracellular space] -> ADP [cytosol] + H+ [cytosol] + Phosphate [cytosol] + D-Ribose [cytosol]
   Genes: (WP_075705850.1 and WP_075705851.1 and WP_075709477.1 and WP_075709480.1) or (WP_075706461.1 and WP_075706462.1 and WP_075706463.1 and WP_075706464.1)

79. D ribose transport out via ABC system (RIBabc1)
   ATP [cytosol] + H2O [cytosol] + D-Ribose [cytosol] -> ADP [cytosol] + H+ [cytosol] + Phosphate [cytosol] + D-Ribose [extracellular space]
   Genes: WP_075705850.1 and WP_075705851.1 and WP_075709477.1 and WP_075709480.1

Genes: WP_075705863.1, WP_005593570.1, WP_075706667.1, WP_075709703.1, WP_075706668.1, WP_075708158.1, WP_075709969.1, WP_075705895.1, WP_075705741.1, WP_075709051.1, WP_075705939.1, WP_075705940.1, WP_075706092.1, WP_075706282.1, WP_075709957.1, WP_075705675.1, WP_075708976.1, WP_075708977.1, WP_075706163.1, WP_075709165.1, WP_075710416.1, WP_075710420.1, WP_075706123.1, WP_075710860.1, WP_075710408.1, WP_075710410.1, WP_075709370.1, WP_075710856.1, WP_075709047.1, WP_075710366.1, WP_075705761.1, WP_075709092.1, WP_075709368.1, WP_075709371.1, WP_075709372.1, WP_075709215.1, WP_075709855.1, WP_075708356.1, WP_075708368.1, WP_075707170.1, WP_075707208.1, WP_075705519.1, WP_075710370.1, WP_075709611.1, WP_075709612.1, WP_075709613.1, WP_075709614.1, WP_075705967.1, WP_075706133.1, WP_075710954.1, WP_075709001.1, WP_075706563.1, WP_075711073.1, WP_075709186.1, WP_075706518.1, WP_075708404.1, WP_075709079.1, WP_075706692.1, WP_075706693.1, WP_075706694.1, WP_075709728.1, WP_075707017.1, WP_005436652.1, WP_075706822.1, WP_075706824.1, WP_075706826.1, WP_075706828.1, WP_075706830.1, WP_075708527.1, WP_075709859.1, WP_075709002.1, WP_075710400.1, WP_075710402.1, WP_075710404.1, WP_075710406.1, WP_075711037.1, WP_075709566.1, WP_075709568.1, WP_075709569.1, WP_075709674.1, WP_075705850.1, WP_075705851.1, WP_075709477.1, WP_075709480.1, WP_075706461.1, WP_075706462.1, WP_075706463.1, WP_075706464.1, WP_075708503.1, WP_075708505.1, WP_075708507.1, WP_075708509.1, WP_075708511.1, WP_075708513.1, WP_075707707.1, WP_075707966.1, WP_075708184.1, WP_075710746.1, WP_075709327.1, WP_075707271.1, WP_075708928.1, WP_075708929.1, WP_075708930.1, WP_075706688.1, WP_075706002.1, WP_075710950.1, WP_075708553.1, WP_075705804.1, WP_075707623.1